IMP biosynthesis via salvage pathway in Flavobacterium aquaticum

Class: Purine metabolism. Proteins placed by automatic annotation (unreviewed entries).

Sub-pathway: IMP from hypoxanthine
Step 1 of 1: hypoxanthine phosphoribosyltransferase (EC 2.4.2.8). Genes: B0I03_104320 (A0A327YNT9)
  GMP + diphosphate = guanine + 5-phospho-alpha-D-ribose 1-diphosphate [RHEA:25424]
  IMP + diphosphate = hypoxanthine + 5-phospho-alpha-D-ribose 1-diphosphate [RHEA:17973]
